L-homocysteine biosynthesis in Streptomyces zagrosensis

Class: Amino-acid biosynthesis. Proteins placed by automatic annotation (unreviewed entries).

Sub-pathway: L-homocysteine from S-adenosyl-L-homocysteine
Step 1 of 1: adenosylhomocysteinase (EC 3.13.2.1). Genes: ahcY (FHS42_006163, A0A7W9QEZ7)
  S-adenosyl-L-homocysteine + H2O = L-homocysteine + adenosine [RHEA:21708]
